EMBL GEMs Crossiella equi NRRL B 24104: Nitrogen metabolism
Organism: Crossiella equi NRRL B 24104
11 reactions and 12 genes.
The model file names no subsystems; reactions are grouped by the subsystem or pathway that their identifiers have in BiGG, VMH, KEGG or MetaCyc, so a group may be only a fragment of its pathway.

1. Agmatine deaminase, EC 3.5.3.12
   Agmatine + H2O -> H+ + Ammonium + N-Carbamoylputrescine  (cytosol)
   Genes: WP_086789210.1

2. N-carbamoylputrescine amidohydrolase
   2 H+ + 2 H2O + N-Carbamoylputrescine -> Bicarbonate + Ammonium + Putrescine  (cytosol)
   Genes: WP_086780882.1

3. Allantoinase, EC 3.5.2.5
   Allantoin + H2O -> Allantoate + H+  (cytosol)
   Genes: WP_086783929.1 or WP_086784078.1

4. GLYCL 2, EC 2.1.2.10
   CO2 + 5,10-Methylenetetrahydrofolate + NADH + Ammonium -> Glycine + NAD+ + 5,6,7,8-Tetrahydrofolate  (cytosol)
   Genes: WP_086788083.1

5. Carboxylic acid dissociation
   CO2 + H2O <-> Carbonic acid  (cytosol)
   Genes: WP_086782136.1 or WP_086782443.1

6. Nitric oxide dioxygenase, EC 1.14.12.17
   NADH + 2 Nitric oxide + 2 O2 -> H+ + NAD+ + 2 Nitrate  (cytosol)
   Genes: WP_086781113.1

7. Nitric oxide dioxygenase, EC 1.14.12.17
   NADPH + 2 Nitric oxide + 2 O2 -> H+ + NADP+ + 2 Nitrate  (cytosol)
   Genes: WP_086781113.1

8. Nitrite Reductase (Ubiquinole-8, periplasm)
   3 Ubiquinol-8 [cytosol] + 2 H+ [periplasm] + Nitrite [periplasm] -> 3 Ubiquinone-8 [cytosol] + 2 H2O [periplasm] + Ammonium [periplasm]

9. Nitrite reductase (NADH)
   4 H+ + 3 NADH + Nitrite -> H2O + 3 NAD+ + Ammonium hydroxide  (cytosol)
   Genes: WP_086784580.1 and WP_086784582.1 and WP_086787676.1

10. Nitrite reductase (NADPH), EC 1.7.1.4
   4 H+ + 3 NADPH + Nitrite -> H2O + 3 NADP+ + Ammonium hydroxide  (cytosol)
   Genes: WP_086784580.1 and WP_086784582.1 and WP_086787676.1

11. Ureidoglycolate hydrolase, EC 3.5.3.19
   2 H+ + H2O + (-)-Ureidoglycolate -> CO2 + Glyoxylate + 2 Ammonium  (cytosol)
   Genes: WP_086787915.1